A KEGG organism pathway
Organism: Halobacillus shinanisalinarum (Prokaryotes > Bacteria > Bacilli > Halobacillus)
The steps and any description are KEGG's general ones. This genome's genes are matched to them by orthology.

## Reaction sequence 1
1) L-Glutamyl-tRNA(Glu) => (S)-4-Amino-5-oxopentanoate. L-Glutamyl-tRNA(Glu) + NADPH + H+ <=> (S)-4-Amino-5-oxopentanoate + tRNA(Glu) + NADP+ (R04109, EC 1.2.1.70). Catalysed by glutamyl-tRNA reductase: hemA (MUO14_02560).
2) (S)-4-Amino-5-oxopentanoate => 5-Aminolevulinate. 5-Aminolevulinate <=> (S)-4-Amino-5-oxopentanoate (R02272, EC 5.4.3.8). Catalysed by glutamate-1-semialdehyde 2,1-aminomutase: hemL (MUO14_02535), MUO14_19600, MUO14_21225.
3) 5-Aminolevulinate => Porphobilinogen. 2 5-Aminolevulinate <=> Porphobilinogen + 2 H2O (R00036, EC 4.2.1.24). Catalysed by porphobilinogen synthase: hemB (MUO14_02540).
4) Porphobilinogen => Hydroxymethylbilane. 4 Porphobilinogen + H2O <=> Hydroxymethylbilane + 4 Ammonia (R00084, EC 2.5.1.61). Catalysed by hydroxymethylbilane synthase: hemC (MUO14_02550).
5) Hydroxymethylbilane => Uroporphyrinogen III. Hydroxymethylbilane <=> Uroporphyrinogen III + H2O (R03165, EC 4.2.1.75). Catalysed by uroporphyrinogen-III synthase: MUO14_02545, MUO14_22570.
6) Uroporphyrinogen III => Precorrin 2. 2 S-Adenosyl-L-methionine + Uroporphyrinogen III <=> 2 S-Adenosyl-L-homocysteine + Precorrin 2 (R03194, EC 2.1.1.107). Catalysed by uroporphyrin-III C-methyltransferase: cobA (MUO14_02645), cobA (MUO14_22560).
7) Precorrin 2 => Sirohydrochlorin. Precorrin 2 + NAD+ <=> Sirohydrochlorin + NADH + H+ (R03947, EC 1.3.1.76). Catalysed by precorrin-2 dehydrogenase: MUO14_02640.
8) Sirohydrochlorin => Siroheme. Siroheme + 2 H+ <=> Fe2+ + Sirohydrochlorin (R02864, EC 4.99.1.4). Catalysed by sirohydrochlorin ferrochelatase: MUO14_22565.

## Reaction sequence 2 (genes listed for only part of it)
1) Cob(II)yrinate a,c diamide => Adenosyl cobyrinate a,c diamide. 2 ATP + 2 Cob(II)yrinate a,c diamide + [Reduced NADPH---hemoprotein reductase] <=> 2 Triphosphate + 2 Adenosyl cobyrinate a,c diamide + [Oxidized NADPH---hemoprotein reductase] (R12184, EC 2.5.1.17). Catalysed by cob(I)alamin adenosyltransferase: MUO14_10970, MUO14_19640.
2) Adenosyl cobyrinate a,c diamide => Adenosyl cobyrinate hexaamide. Adenosyl cobyrinate a,c diamide + 4 L-Glutamine + 4 ATP + 4 H2O <=> Adenosyl cobyrinate hexaamide + 4 L-Glutamate + 4 Orthophosphate + 4 ADP (R05225, EC 6.3.5.10). Catalysed by adenosylcobyric acid synthase: MUO14_10990.
3) Adenosyl cobyrinate hexaamide => Adenosyl cobinamide. ATP + Adenosyl cobyrinate hexaamide + (R)-1-Aminopropan-2-ol <=> ADP + Orthophosphate + Adenosyl cobinamide (R07302, EC 6.3.1.10). Catalysed by adenosylcobinamide-phosphate synthase: cbiB (MUO14_11005).
4) Adenosyl cobinamide => Adenosyl cobinamide phosphate. Adenosyl cobinamide + ATP <=> Adenosyl cobinamide phosphate + ADP (R05221, EC 2.7.1.156). Catalysed by adenosylcobinamide kinase / adenosylcobinamide-phosphate guanylyltransferase: MUO14_10995. Alternatively: Adenosyl cobinamide + GTP <=> Adenosyl cobinamide phosphate + GDP (R06558, EC 2.7.1.156). Catalysed by adenosylcobinamide kinase / adenosylcobinamide-phosphate guanylyltransferase: MUO14_10995.
- Alternative to steps 3-4: Adenosyl cobyrinate hexaamide => Adenosyl cobinamide phosphate. Adenosyl cobyrinate hexaamide + D-1-Aminopropan-2-ol O-phosphate + ATP <=> Adenosyl cobinamide phosphate + ADP + Orthophosphate (R06529, EC 6.3.1.10). Catalysed by adenosylcobinamide-phosphate synthase: cbiB.
5) Adenosyl cobinamide phosphate => Adenosine-GDP-cobinamide. Adenosyl cobinamide phosphate + GTP <=> Adenosine-GDP-cobinamide + Diphosphate (R05222, EC 2.7.7.62). Catalysed by adenosylcobinamide kinase / adenosylcobinamide-phosphate guanylyltransferase: MUO14_10995.
6) New starting compound: Dimethylbenzimidazole => N1-(5-Phospho-alpha-D-ribosyl)-5,6-dimethylbenzimidazole. Nicotinate D-ribonucleotide + Dimethylbenzimidazole <=> Nicotinate + N1-(5-Phospho-alpha-D-ribosyl)-5,6-dimethylbenzimidazole + H+ (R04148, EC 2.4.2.21). Catalysed by nicotinate-nucleotide--dimethylbenzimidazole phosphoribosyltransferase: cobT (MUO14_07175).
7) N1-(5-Phospho-alpha-D-ribosyl)-5,6-dimethylbenzimidazole => alpha-Ribazole. Reaction R04594. No gene is listed for this step.
8) Adenosine-GDP-cobinamide + alpha-Ribazole => Cobamide coenzyme. Cobamide coenzyme + GMP <=> Adenosine-GDP-cobinamide + alpha-Ribazole (R05223, EC 2.7.8.26). Catalysed by adenosylcobinamide-GDP ribazoletransferase: cobS (MUO14_10985).

## Reaction sequence 3 (genes listed for only part of it)
1) L-Glutamate => L-Glutamyl-tRNA(Glu). Reaction R05578. No gene is listed for this step.
2) L-Glutamyl-tRNA(Glu) => (S)-4-Amino-5-oxopentanoate. Reaction R04109 (hemA), as in step 1 of reaction sequence 1.
3) (S)-4-Amino-5-oxopentanoate => 5-Aminolevulinate. Reaction R02272 (hemL, MUO14_19600, MUO14_21225), as in step 2 of reaction sequence 1.
4) 5-Aminolevulinate => Porphobilinogen. Reaction R00036 (hemB), as in step 3 of reaction sequence 1.
5) Porphobilinogen => Hydroxymethylbilane. Reaction R00084 (hemC), as in step 4 of reaction sequence 1.
6) Hydroxymethylbilane => Uroporphyrinogen III. Reaction R03165 (MUO14_02545, MUO14_22570), as in step 5 of reaction sequence 1.
7) Uroporphyrinogen III => Coproporphyrinogen III. Uroporphyrinogen III <=> Coproporphyrinogen III + 4 CO2 (R03197, EC 4.1.1.37). Catalysed by uroporphyrinogen decarboxylase: hemE (MUO14_20565).
8) Coproporphyrinogen III => Protoporphyrinogen IX. Coproporphyrinogen III + 2 S-Adenosyl-L-methionine <=> Protoporphyrinogen IX + 2 CO2 + 2 L-Methionine + 2 5'-Deoxyadenosine (R06895, EC 1.3.98.3). Catalysed by oxygen-independent coproporphyrinogen III oxidase: hemW (MUO14_02000).
9) Protoporphyrinogen IX => Protoporphyrin. Protoporphyrinogen IX + 3 Oxygen <=> Protoporphyrin + 3 Hydrogen peroxide (R03222, EC 1.3.3.4). Catalysed by protoporphyrinogen/coproporphyrinogen III oxidase: hemY (MUO14_20575).
10) Protoporphyrin => Heme. Reaction R00310. No gene is listed for this step.

## Reaction sequence 4 (genes listed for only part of it)
1) L-Glutamyl-tRNA(Glu) => (S)-4-Amino-5-oxopentanoate. Reaction R04109 (hemA), as in step 1 of reaction sequence 1.
2) (S)-4-Amino-5-oxopentanoate => 5-Aminolevulinate. Reaction R02272 (hemL, MUO14_19600, MUO14_21225), as in step 2 of reaction sequence 1.
3) 5-Aminolevulinate => Porphobilinogen. Reaction R00036 (hemB), as in step 3 of reaction sequence 1.
4) Porphobilinogen => Hydroxymethylbilane. Reaction R00084 (hemC), as in step 4 of reaction sequence 1.
5) Hydroxymethylbilane => Uroporphyrinogen III. Reaction R03165 (MUO14_02545, MUO14_22570), as in step 5 of reaction sequence 1.
6) Uroporphyrinogen III => Coproporphyrinogen III. Reaction R03197 (hemE), as in step 7 of reaction sequence 3.
7) Coproporphyrinogen III => Coproporphyrin III. Coproporphyrinogen III + 3 Oxygen <=> Coproporphyrin III + 3 Hydrogen peroxide (R04178, EC 1.3.3.15). Catalysed by protoporphyrinogen/coproporphyrinogen III oxidase: hemY.
8) Coproporphyrin III => Fe-coproporphyrin III. Reaction R11329. No gene is listed for this step.
9) Fe-coproporphyrin III => Heme. Fe-coproporphyrin III + 2 Hydrogen peroxide <=> Heme + 2 CO2 + 4 H2O (R11522, EC 1.3.98.5). Catalysed by hydrogen peroxide-dependent heme synthase: MUO14_08890.

## Further reactions
- Glycine => 5-Aminolevulinate. Succinyl-CoA + Glycine <=> 5-Aminolevulinate + CoA + CO2 (R00830, EC 2.3.1.37). Catalysed by 5-aminolevulinate synthase: hemA (MUO14_17515).
- Cob(I)yrinate a,c diamide => Adenosyl cobyrinate a,c diamide. Cob(I)yrinate a,c diamide + ATP <=> Adenosyl cobyrinate a,c diamide + Triphosphate (R05220, EC 2.5.1.17). Catalysed by cob(I)alamin adenosyltransferase: MUO14_10970, MUO14_19640.
- Uroporphyrinogen I => Coproporphyrinogen I. Uroporphyrinogen I <=> Coproporphyrinogen I + 4 CO2 (R04972, EC 4.1.1.37). Catalysed by uroporphyrinogen decarboxylase: hemE.
- Fe2+ => Fe3+. Oxygen + 4 Fe2+ + 4 H+ <=> 4 Fe3+ + 2 H2O (R00078, EC 1.16.3.1). Catalysed by bacterioferritin: MUO14_20540, MUO14_21100.
- Heme => Heme O. Heme + H2O + trans,trans-Farnesyl diphosphate <=> Heme O + Diphosphate (R07411, EC 2.5.1.141). Catalysed by heme o synthase: cyoE (MUO14_19325).
- Heme O => Heme A. Heme O + H2O + 2 Acceptor <=> Heme A + 2 Reduced acceptor (R07412, EC 1.17.99.9). Catalysed by heme a synthase: MUO14_05260.
- Cob(I)alamin => Cobamide coenzyme. ATP + Cob(I)alamin <=> Triphosphate + Cobamide coenzyme (R01492, EC 2.5.1.17). Catalysed by cob(I)alamin adenosyltransferase: MUO14_10970, MUO14_19640.
- L-Threonine O-3-phosphate => D-1-Aminopropan-2-ol O-phosphate. L-Threonine O-3-phosphate <=> D-1-Aminopropan-2-ol O-phosphate + CO2 (R06530, EC 4.1.1.81). Catalysed by threonine-phosphate decarboxylase: MUO14_11000.
- Cobinamide => Adenosyl cobinamide. ATP + Cobinamide <=> Triphosphate + Adenosyl cobinamide (R07268, EC 2.5.1.17). Catalysed by cob(I)alamin adenosyltransferase: MUO14_10970, MUO14_19640.

Name of this pathway: Porphyrin metabolism - Halobacillus shinanisalinarum
KEGG pathway hshi00860
Class: Metabolism > Metabolism of cofactors and vitamins

## Modules complete in this genome
- Siroheme biosynthesis, glutamyl-tRNA => siroheme (M00846)
